Adenosylcobalamin biosynthesis in Pseudoalteromonas caenipelagi

Class: Cofactor biosynthesis. Proteins placed by automatic annotation (unreviewed entries).

Sub-pathway: adenosylcobalamin from cob(II)yrinate a,c-diamide
Step 2 of 7: corrinoid adenosyltransferase (EC 2.5.1.17). Genes: cobO (HG263_16410, A0A849VKH8)
  2 cob(II)yrinate a,c diamide + reduced [electron-transfer flavoprotein] + 2 ATP = 2 adenosylcob(III)yrinate a,c-diamide + 2 triphosphate + oxidized [electron-transfer flavoprotein] + 3 H(+) [RHEA:11528]
  2 cob(II)alamin + reduced [electron-transfer flavoprotein] + 2 ATP = 2 adenosylcob(III)alamin + 2 triphosphate + oxidized [electron-transfer flavoprotein] + 3 H(+) [RHEA:28671]

Sub-pathway: precorrin-2 from uroporphyrinogen III
Step 1 of 1: uroporphyrinogen-III C-methyltransferase (EC 2.1.1.107); precorrin-2 dehydrogenase (EC 1.3.1.76); sirohydrochlorin ferrochelatase (EC 4.99.1.4). Genes: cobA (HG263_11565, A0A849VHL0)
  uroporphyrinogen III + 2 S-adenosyl-L-methionine = precorrin-2 + 2 S-adenosyl-L-homocysteine + H(+) [RHEA:32459]
  precorrin-2 + NAD(+) = sirohydrochlorin + NADH + 2 H(+) [RHEA:15613]
  siroheme + 2 H(+) = sirohydrochlorin + Fe(2+) [RHEA:24360]

Not placed at a step:
Other members. Genes: HG263_13380 (A0A849VDQ3), cobQ (HG263_16405, A0A849VFR4)
